Alternate Carbon Metabolism in Rhodococcus tukisamuensis NBRC 100609
Subsystem of EMBL GEMs Rhodococcus tukisamuensis NBRC 100609, a genome-scale metabolic model of Rhodococcus tukisamuensis NBRC 100609. It holds 62 reactions and 65 genes.
The model file names no subsystems; reactions are grouped by the subsystem or pathway that their identifiers have in BiGG, VMH, KEGG or MetaCyc, so a group may be only a fragment of its pathway.

reaction | equation | compartment | EC | gene rule | PMID
2hh24dd hydratase | H2O + 2-Hydroxyhepta-2-4-dienedioate -> 2,4-Dihydroxyhept-2-enedioate | cytosol | - | WP_072843184.1 | -
2,4-dihydroxyhept-2-ene-1,7-dioic acid aldolase | 2,4-Dihydroxyhept-2-enedioate -> Pyruvate + Succinic semialdehyde | cytosol | 4.1.2.52 | - | -
3-hydroxycinnamate hydroxylase | 3-hydroxycinnamic acid + H+ + NADH + O2 -> 2,3-dihydroxicinnamic acid + H2O + NAD+ | cytosol | 1.14.13.127 | WP_072843847.1 | -
2,3-dihydroxycinnamate 1,2-dioxygenase | 2,3-dihydroxicinnamic acid + O2 -> H+ + 2-hydroxy-6-ketononatrienedioate | cytosol | 1.13.11.16 | - | -
2-hydroxy-6-ketononotrienedioate hydrolase | H2O + 2-hydroxy-6-ketononatrienedioate -> Fumarate + H+ + 2-Oxopent-4-enoate | cytosol | 3.7.1.14 | WP_072843178.1 | -
2-oxopent-4-enoate hydratase | H2O + 2-Oxopent-4-enoate -> 4-Hydroxy-2-oxopentanoate | cytosol | 4.2.1.80 | WP_072843184.1 or WP_072846677.1 | -
4-hydroxy-2-oxopentanoate aldolase | 4-Hydroxy-2-oxopentanoate -> Acetaldehyde + Pyruvate | cytosol | 4.1.3.39 | WP_072843182.1 or WP_072846624.1 | -
Aldehyde dehydrogenase (acetaldehyde, NAD) | Acetaldehyde + H2O + NAD+ -> Acetate + 2 H+ + NADH | cytosol | 1.2.1.5 | WP_072842765.1 or WP_072842772.1 or WP_072843068.1 or WP_072845960.1 or (WP_072843667.1 and WP_072846998.1) | -
Aldehyde dehydrogenase (acetaldehyde, NADP) | Acetaldehyde + H2O + NADP+ -> Acetate + 2 H+ + NADPH | cytosol | 1.2.1.5 | WP_072842765.1 or WP_072844940.1 | -
3-(3-hydroxy-phenyl)propionate hydroxylase | 3-(3-hydroxy-phenyl)propionate + H+ + NADH + O2 -> 3-(2,3-Dihydroxyphenyl)propanoate + H2O + NAD+ | cytosol | 1.14.13.127 | WP_072843847.1 | -
2,3-dihydroxypheylpropionate 1,2-dioxygenase | 3-(2,3-Dihydroxyphenyl)propanoate + O2 -> H+ + 2-Hydroxy-6-oxonona-2,4-diene-1,9-dioate | cytosol | 1.13.11.16 | - | -
2-hydroxy-6-ketonona-2,4-dienedioic acid hydrolase | H2O + 2-Hydroxy-6-oxonona-2,4-diene-1,9-dioate -> H+ + 2-Oxopent-4-enoate + Succinate | cytosol | 3.7.1.14 | WP_072843178.1 | -
Propanoyl-CoA: succinate CoA-transferase | Propanoyl-CoA + Succinate -> Propionate (n-C3:0) + Succinyl-CoA | cytosol | 2.8.3.1 | WP_072846785.1 | -
Acetate-CoA ligase (ADP-forming) | ATP + CoA + Propionate (n-C3:0) -> ADP + Phosphate + Propanoyl-CoA | cytosol | 6.2.1.13 | WP_072847211.1 | -
Methylmalonyl-CoA mutase | Succinyl-CoA -> (R)-Methylmalonyl-CoA | cytosol | 5.4.99.2 | WP_072843436.1 or (WP_072844779.1 and WP_072844780.1) | -
Methylmalonyl-CoA epimerase | (R)-Methylmalonyl-CoA <-> (S)-Methylmalonyl-CoA | cytosol | 5.1.99.1 | WP_072844847.1 or WP_072846165.1 | -
Methylmalonyl-CoA decarboxylase | H+ + (S)-Methylmalonyl-CoA -> CO2 + Propanoyl-CoA | cytosol | 4.1.1.9 | - | -
Alcohol dehydrogenase (methanol) | Methanol + NAD+ <-> Formaldehyde + H+ + NADH | cytosol | 1.1.1.244 | WP_072846620.1 | -
Alcohol dehydrogenase (glycerol) | D-Glyceraldehyde + H+ + NADH <-> Glycerol + NAD+ | cytosol | 1.1.1.72 | WP_072842773.1 or WP_072845824.1 or WP_072846498.1 | -
Glycerol kinase | ATP + Glycerol -> ADP + Glycerol 3-phosphate + H+ | cytosol | 2.7.1.30 | WP_072843805.1 | -
Aldehyde dehydrogenase (propanal, NADP) | H2O + NADP+ + Propanal -> 2 H+ + NADPH + Propionate (n-C3:0) | cytosol | - | WP_072842765.1 | -
Aldehyde dehydrogenase (butanal, NAD) | Butanal + H2O + NAD+ -> Butyrate (n-C4:0) + 2 H+ + NADH | cytosol | - | WP_072842772.1 | -
Arginine deiminase | L-Arginine + H2O -> L-Citrulline + Ammonium | cytosol | 3.5.3.6 | WP_072847050.1 | -
3,5-cyclic-nucleotide phosphodiesterase | H2O + Cyclic diguanosine monophosphate -> H+ + 5-Phosphoguanylyl(3->5)guanosine | cytosol | - | WP_072843936.1 or WP_072845336.1 or WP_083577051.1 or WP_083577196.1 | -
D(-)-tartrate dehydratase | D-tartrate -> H2O + Oxaloacetate | cytosol | 4.2.1.81 | WP_072847284.1 | -
Fructose-1-phosphate kinase | ATP + D-Fructose 1-phosphate -> ADP + D-Fructose 1,6-bisphosphate + H+ | cytosol | 2.7.1.56 | WP_072844063.1 | -
A-galactosidase (melibiose) | H2O + Melibiose -> D-Galactose + D-Glucose | cytosol | 3.2.1.22 | - | -
Galactokinase | ATP + D-Galactose <-> ADP + Alpha-D-Galactose 1-phosphate + H+ | cytosol | 2.7.1.6 | WP_072847463.1 | -
Ketoinositol reductase | Myo-Inositol + NADP+ <-> H+ + NADPH + 2-Inosose | cytosol | - | WP_072843006.1 | -
Lactaldehyde dehydrogenase | H2O + L-Lactaldehyde + NAD+ -> 2 H+ + L-Lactate + NADH | cytosol | 1.2.1.22 | WP_072842765.1 or WP_072842772.1 or WP_072846498.1 | -
Lacaldehyde reductase (S-propane-1,2-diol forming) | H+ + L-Lactaldehyde + NADH <-> (S)-Propane-1,2-diol + NAD+ | cytosol | 1.1.1.77 | - | -
Maltodextrin phosphorylase (maltopentaose) | Maltopentaose + Phosphate <-> D-Glucose 1-phosphate + Maltotetraose | cytosol | 2.4.1.1 | - | -
Phosphoglucomutase | D-Glucose 1-phosphate <-> D-Glucose 6-phosphate | cytosol | 5.4.2.5 | WP_072845055.1 or WP_072846819.1 | -
Alpha,alpha-trehalose-phosphate synthase (UDP-forming) | D-Glucose 6-phosphate + UDPglucose -> H+ + Alpha,alpha'-Trehalose 6-phosphate + UDP | cytosol | 2.4.1.15 | WP_072843127.1 | -
Trehalose-phosphatase | H2O + Alpha,alpha'-Trehalose 6-phosphate -> Phosphate + Trehalose | cytosol | 3.1.3.12 | WP_072843199.1 | -
Maltose trehalose isomerase | Trehalose <-> Maltose | cytosol | 5.4.99.16 | - | -
Maltooligosyltrehalose synthase (maltotetraose) | Maltotetraose -> Maltosyltrehalose | cytosol | - | - | -
Maltooligosyltrehalose trehalohydrolase (maltosyltrehalose) | H2O + Maltosyltrehalose -> Maltose + Trehalose | cytosol | - | - | -
Phenylacetate-CoA ligase | ATP + CoA + Phenylacetic acid -> AMP + Phenylacetyl-CoA + Diphosphate | cytosol | 6.2.1.30 | WP_072843369.1 or WP_072845739.1 | -
Ring 1,2-phenylacetyl-CoA epoxidase (NADPH) | H+ + NADPH + O2 + Phenylacetyl-CoA -> H2O + NADP+ + Ring 1,2-epoxyphenylacetyl-CoA | cytosol | - | - | -
Ring 1,2-epoxyphenylacetyl-CoA isomerase (oxepin-CoA forming) | Ring 1,2-epoxyphenylacetyl-CoA <-> 2-oxepin-2(3H)-ylideneacetyl-CoA | cytosol | - | WP_072844455.1 or WP_072845733.1 | -
Oxepin-CoA hydrolase/ 3-oxo-5,6-dehydrosuberyl-CoA semialdehyde dehydrogenase (NADP+) | 2-oxepin-2(3H)-ylideneacetyl-CoA + 2 H2O + NADP+ -> 3-oxo-5,6-dehydrosuberyl-CoA + 2 H+ + NADPH | cytosol | - | WP_072845730.1 | -
3-oxo-5,6-dehydrosuberyl-CoA thiolase | 3-oxo-5,6-dehydrosuberyl-CoA + CoA -> 2,3-dehydroadipyl-CoA + Acetyl-CoA | cytosol | 2.3.1.223 | (WP_072843630.1 and WP_072844455.1) or (WP_072843630.1 and WP_072845733.1) | -
2,3-dehydroadipyl-CoA hydratase | 2,3-dehydroadipyl-CoA + H2O <-> (3S)-3-Hydroxyadipyl-CoA | cytosol | 4.2.1.17 | WP_072843142.1 or WP_072843951.1 | -
3-hydroxyadipyl-CoA dehydrogenase (NAD+) | (3S)-3-Hydroxyadipyl-CoA + NAD+ <-> H+ + NADH + 3-Oxoadipyl-CoA | cytosol | 1.1.1.35 | WP_083577013.1 | -
Phosphoglycolate phosphatase | 2-Phosphoglycolate + H2O -> Glycolate + Phosphate | cytosol | 3.1.3.18 | WP_072845802.1 | -
Glycolate oxidase | Glycolate + Ubiquinone-8 -> Glyoxylate + Ubiquinol-8 | cytosol | - | WP_072847339.1 | -
Glycolate oxidase | Glycolate + Menaquinone 8 -> Glyoxylate + Menaquinol 8 | cytosol | - | WP_072847339.1 | -
Glycolate oxidase | 2-Demethylmenaquinone 8 + Glycolate -> 2-Demethylmenaquinol 8 + Glyoxylate | cytosol | - | WP_072847339.1 | -
Phosphomannomutase | D-Mannose 1-phosphate <-> D-Mannose 6-phosphate | cytosol | 5.4.2.8 | WP_072843618.1 or WP_072843776.1 or WP_072843806.1 | -
Mannose-6-phosphate isomerase | D-Mannose 6-phosphate <-> D-Fructose 6-phosphate | cytosol | 5.3.1.8 | WP_072843616.1 | -
Mannose 6-phosphate phosphatase | H2O + D-Mannose 6-phosphate -> D-Mannose + Phosphate | cytosol | - | WP_072845192.1 | -
Hexokinase (D-mannose:ATP) | ATP + D-Mannose -> ADP + H+ + D-Mannose 6-phosphate | cytosol | 2.7.1.7 | - | -
Phosphopentomutase 2 (deoxyribose) | 2-Deoxy-D-ribose 1-phosphate <-> 2-Deoxy-D-ribose 5-phosphate | cytosol | 5.4.2.7 | - | -
Deoxyribose-phosphate aldolase | 2-Deoxy-D-ribose 5-phosphate -> Acetaldehyde + Glyceraldehyde 3-phosphate | cytosol | 4.1.2.4 | WP_072842558.1 | -
Ribokinase | ATP + D-Ribose -> ADP + H+ + Alpha-D-Ribose 5-phosphate | cytosol | 2.7.1.15 | WP_072844964.1 | -
Taurine dioxygenase | 2-Oxoglutarate + O2 + Taurine -> Aminoacetaldehyde + CO2 + H+ + Sulfite + Succinate | cytosol | 1.14.11.17 | WP_072846606.1 or WP_072847215.1 | -
Tartronate semialdehyde reductase | 2-Hydroxy-3-oxopropanoate + H+ + NADH <-> (R)-Glycerate + NAD+ | cytosol | 1.1.1.60 | WP_072847000.1 | -
UDPglucose 4-epimerase | UDPglucose <-> UDPgalactose | cytosol | 5.1.3.2 | WP_072842618.1 or WP_072844011.1 or WP_072845343.1 or WP_083577375.1 | -
3-methyl-2-oxobutanoate dehydrogenase (ferredoxin) | 3-Methyl-2-oxobutanoate + CoA + Ferredoxin (oxidized form 4:2) <-> CO2 + H+ + Isobutyryl-CoA + Ferredoxin (reduced form 4:2) | cytosol | - | - | -
Formyl-CoA Transferase | Formyl-CoA + Oxalate <-> Formate + Oxalyl-CoA | cytosol | 2.8.3.16 | WP_072843294.1 or WP_072846429.1 | -
Oxalyl-CoA decarboxylase | H+ + Oxalyl-CoA -> CO2 + Formyl-CoA | cytosol | 4.1.1.8 | - | -

Genes: WP_072843184.1, WP_072843847.1, WP_072847211.1, WP_072846620.1, WP_072842773.1, WP_072845824.1, WP_072846498.1, WP_072842765.1, WP_072842772.1, WP_072843068.1, WP_072845960.1, WP_072843667.1, WP_072846998.1, WP_072844940.1, WP_072847050.1, WP_072843936.1, WP_072845336.1, WP_083577051.1, WP_083577196.1, WP_072843142.1, WP_072843951.1, WP_072842558.1, WP_072847284.1, WP_072843294.1, WP_072846429.1, WP_072844063.1, WP_072847463.1, WP_072847339.1, WP_072843805.1, WP_083577013.1, WP_072843178.1, WP_072843182.1, WP_072846624.1, WP_072843006.1, WP_072843616.1, WP_072844847.1, WP_072846165.1, WP_072843436.1, WP_072844779.1, WP_072844780.1, WP_072845192.1, WP_072846677.1, WP_072845730.1, WP_072843630.1, WP_072844455.1, WP_072845733.1, WP_072843369.1, WP_072845739.1, WP_072845802.1, WP_072845055.1, WP_072846819.1, WP_072843618.1, WP_072843776.1, WP_072843806.1, WP_072846785.1, WP_072844964.1, WP_072846606.1, WP_072847215.1, WP_072843199.1, WP_072843127.1, WP_072847000.1, WP_072842618.1, WP_072844011.1, WP_072845343.1, WP_083577375.1